Organism: Mycobacterium europaeum. Proteins placed by automatic annotation (unreviewed entries).

Sub-pathway: UMP from uracil
Step 1 of 1: uracil phosphoribosyltransferase (EC 2.4.2.9). Genes: upp (BN000_04573, A0A0U1DN23)
  UMP + diphosphate = 5-phospho-alpha-D-ribose 1-diphosphate + uracil [RHEA:13017]

Pathway: UMP biosynthesis via salvage pathway (pyrimidine metabolism) in Mycobacterium europaeum.
